Entner-Doudoroff pathway in Lichenicola cladoniae PAMC 26569

Genome GCF_013201075.1 (Alphaproteobacteria); 1 of 1 orthologous groups present.

- Eda, 2-keto-3-deoxy-6-phosphogluconate aldolase (COG0800; EC 4.1.2.14): HN018_RS00215 (WP_204259619.1, 220 aa), HN018_RS04400 (WP_204259671.1, 212 aa), HN018_RS07650 (WP_171834927.1, 211 aa), HN018_RS24335 (WP_171835373.1, 219 aa)
  2-dehydro-3-deoxy-6-phospho-D-gluconate = D-glyceraldehyde 3-phosphate + pyruvate
